Protein biosynthesis > organelle machinery > mitochondrial ribosome > small ribosomal subunit proteome > component mtRPS2
Gossypium hirsutum, MapMan bin assignment (PLAZA 5.0)

Identifier: 17.7.1.2.1
Parent bin: Protein biosynthesis > organelle machinery > mitochondrial ribosome > small ribosomal subunit proteome

Genes assigned to this bin (2):
- Gohir.A11G224218
- Gohir.D11G237300
